N(7)-methylguanine-tRNA biosynthesis in Microbacterium terrae

Class: tRNA modification. Proteins placed by automatic annotation (unreviewed entries).

Member: tRNA (guanine(46)-N(7))-methyltransferase (EC 2.1.1.33). Genes: trmB (RS81_00807, A0A0M2HGQ7)
  guanosine(46) in tRNA + S-adenosyl-L-methionine = N(7)-methylguanosine(46) in tRNA + S-adenosyl-L-homocysteine [RHEA:42708]
